Phosphatidylglycerol biosynthesis in Trichoderma gamsii

Class: Phospholipid metabolism. Proteins placed by automatic annotation (unreviewed entries).

Sub-pathway: phosphatidylglycerol from CDP-diacylglycerol
Step 1 of 2: CDP-diacylglycerol--glycerol-3-phosphate 1-phosphatidyltransferase (EC 2.7.8.5). Genes: TGAM01_v206496 (A0A2P4ZJU7)
  a CDP-1,2-diacyl-sn-glycerol + sn-glycerol 3-phosphate = a 1,2-diacyl-sn-glycero-3-phospho-(1'-sn-glycero-3'-phosphate) + CMP + H(+) [RHEA:12593]
